Organism: Paraglaciecola psychrophila 170, genome GCF_000347635.1 (Gammaproteobacteria); 7 of 12 orthologous groups of one pathway present.

- ribA, GTP cyclohydrolase II (COG0807; EC 3.5.4.25): C427_RS21730 (WP_007641519.1, 205 aa)
  GTP + 4 H2O = 2,5-diamino-6-hydroxy-4-(5-phosphoribosylamino)-pyrimidine + formate + 2 phosphate + 3 H(+)
- RibD1, Diaminohydroxyphosphoribosylaminopyrimidine deaminase (COG0117; EC 3.5.4.26): C427_RS16355 (WP_007642227.1, 378 aa)
  2,5-diamino-6-hydroxy-4-(5-phosphoribosylamino)-pyrimidine + H2O + H(+) = 5-amino-6-(5-phospho-D-ribosylamino)uracil + NH4(+)
- RibD2, 5-amino-6-(5-phosphoribosylamino)uracil reductase (COG1985; EC 1.1.1.193): C427_RS16355 (WP_007642227.1, 378 aa)
  5-amino-6-(5-phospho-D-ribitylamino)uracil + NADP(+) = 5-amino-6-(5-phospho-D-ribosylamino)uracil + NADPH + H(+)
- RibE, 6,7-dimethyl-8-ribityllumazine synthase (COG0054; EC 2.5.1.78): C427_RS16340 (WP_187292423.1, 151 aa)
  (2S)-2-hydroxy-3-oxobutyl phosphate + 5-amino-6-(D-ribitylamino)uracil = 6,7-dimethyl-8-(1-D-ribityl)lumazine + phosphate + 2 H2O + H(+)
- RibC, Riboflavin synthase (COG0307; EC 2.5.1.9): C427_RS11080 (WP_007635316.1, 231 aa)
  2 6,7-dimethyl-8-(1-D-ribityl)lumazine + H(+) = 5-amino-6-(D-ribitylamino)uracil + riboflavin
- RibF1, FAD synthase (COG0196; EC 2.7.7.2): C427_RS06825 (WP_034900384.1, 308 aa)
  FMN + ATP + H(+) = FAD + diphosphate
- RibL, FAD synthase (COG0615; EC 2.7.7.2): C427_RS00300 (WP_034900128.1, 131 aa), C427_RS15465 (WP_007637859.1, 152 aa)
  FMN + ATP + H(+) = FAD + diphosphate
Not found in this genome: gch3 (COG2429), ArfB (COG1402), RibB (COG0108), RibCA (COG1731), RifK (COG1339)

Pathway or system: Riboflavin/FAD biosynthesis.
